AMP biosynthesis via de novo pathway in Regulus satrapa

Class: Purine metabolism. Proteins placed by automatic annotation (unreviewed entries).

Sub-pathway: AMP from IMP
Step 2 of 2: adenylosuccinate lyase (EC 4.3.2.2). Genes: Adsl (REGSAT_R01747, A0A7K4XZF3)
  (2S)-2-[5-amino-1-(5-phospho-beta-D-ribosyl)imidazole-4-carboxamido]succinate = 5-amino-1-(5-phospho-beta-D-ribosyl)imidazole-4-carboxamide + fumarate [RHEA:23920]
  N(6)-(1,2-dicarboxyethyl)-AMP = fumarate + AMP [RHEA:16853]
